# RNA processing > mRNA silencing > miRNA pathway > miRNA nuclear export factor (HASTY)

Organism: Tripterygium wilfordii
Source: MapMan bin assignment (PLAZA 5.0)

Genes assigned to this bin (1):
- TWI56G1253

Identifier: 16.9.2.5
Parent bin: RNA processing > mRNA silencing > miRNA pathway
